MapMan bin: RNA homeostasis > mitochondrial mRNA homeostasis > transcript stability factor *(MTSF2)
Species: Solanum tuberosum
Database: MapMan bin assignment (Mercator4 v7, UniTato)
Identifier: 16.3.2
Parent bin: RNA homeostasis > mitochondrial mRNA homeostasis

Genes assigned to this bin (1):
- Soltu.DM.03G030630
